AUF1 (hnRNP D0) binds and destabilizes mRNA

Organism: Sus scrofa
Source: Reactome R-SSC-450408; GO: regulation of mRNA stability (GO:0043488)

Inferred computationally, by protein orthology, from the curated human pathway; names of forms and residue numbers follow that pathway's proteins.

Part of: Regulation of mRNA stability by proteins that bind AU-rich elements

Evidence (PubMed): 16391004, 10205060, 12704645, 18573886, 12440953, 12819195

Steps in order:

(1) AUF1(hnRNP D0) dimers bind AU-rich element in 3' UTR of mRNA
Reaction: 2 AUF1 Dimer (isoform p37 or p40) + mRNA Transcript Targeted by AUF1(hnRNP D0) => AUF1 Tetramer: Destabilized mRNA Complex
Takes place in: cytosol
Where:
  AUF1 Dimer (isoform p37 or p40) = any of AUF1 p37 Dimer, Phosphorylated AUF1 p40 Dimer
  AUF1 p37 Dimer = complex of 2 HNRNPD-4
  Phosphorylated AUF1 p40 Dimer = complex of 2 phospho-HNRNPD {O-phospho-L-serine at 83, O-phospho-L-serine at 87}
  AUF1 Tetramer: Destabilized mRNA Complex = complex of AUF1 Tetramer (isoform p37 or p40), mRNA Transcript Targeted by AUF1(hnRNP D0)
  AUF1 Tetramer (isoform p37 or p40) = complex of 2 AUF1 Dimer (isoform p37 or p40)
Evidence (PubMed): 12944492, 15257295, 18573886, 12819195, 19074427, 11124962, 8246982, 18240226, 9346902, 10559216, 12819194, 14976220, 17486099
Follows, from another pathway: Release from the NPC and Disassembly of the mRNP (in Transport of Mature mRNA derived from an Intron-Containing Transcript)
Next: step 2

(2) AUF1 binds translation and heat shock proteins
Reaction: AUF1 Tetramer: Destabilized mRNA Complex + HSPA8 + EIF4G1 + HSPB1 + Homologues of HSPA1A + PABPC1 => AUF1 Complexed with Translation and Heat Shock Proteins
Takes place in: cytosol
Where:
  Homologues of HSPA1A = any of HSPA1A (HSPA1B)
  AUF1 Complexed with Translation and Heat Shock Proteins = complex of AUF1 Tetramer: Destabilized mRNA Complex, HSPA8, EIF4G1, HSPB1, Homologues of HSPA1A, PABPC1
Evidence (PubMed): 10205060, 16556936, 18573886, 12819195
Next: step 3

(3) AUF1 (hnRNP D0) is ubiquitinylated
Reaction: 4 ubiquitin + AUF1 Complexed with Translation and Heat Shock Proteins => Ubiquitinated AUF1 Tetramer: Destabilized mRNA Complex
Takes place in: cytosol
Where:
  ubiquitin = any of RPS27A(1-76), UBA52(1-76), UBC(1-76)
  Ubiquitinated AUF1 Tetramer: Destabilized mRNA Complex = complex of Ubiquitinated AUF1 Tetramer, mRNA Transcript Targeted by AUF1(hnRNP D0)
  Ubiquitinated AUF1 Tetramer = complex of 4 Ubiquitinated AUF1 (isoform p37 or p40)
  Ubiquitinated AUF1 (isoform p37 or p40) = any of Ub-HNRNPD-4, phospho-HNRNPD {O-phospho-L-serine at 83, O-phospho-L-serine at 87, ubiquitinylated lysine}
  Ub-HNRNPD-4: with ubiquitinylated lysine
Evidence (PubMed): 11842200, 10205060, 12136087, 10559216
Next: step 4

(4) AUF1:mRNA complex is degraded
Reaction: Ubiquitinated AUF1 Tetramer: Destabilized mRNA Complex => 12 ubiquitin
Takes place in: cytosol
Catalysed by: 26S proteasome, endopeptidase activity
Where:
  26S proteasome = complex of 20S core particle, 19S regulatory particle
  20S core particle = complex of 2 20S CP inner ring, 2 20S CP outer ring
  20S CP inner ring = complex of PSMB3, PSMB1, PSMB2, Ghost homologue of PSMB4, Ghost homologue of PSMB6, A0A286ZS34, PSMB7
  20S CP outer ring = complex of Ghost homologue of PSMA1, Ghost homologue of PSMA4, PSMA6, PSMA3, PSMA7, Ghost homologue of PSMA2, Ghost homologue of PSMA5
  19S regulatory particle = complex of 19S RP base, 19S RP lid
  19S RP base = complex of ADRM1, PSMC4:PSMC5, PSMD1, PSMC2:PSMC1:PSMD2, PSMC3:PSMC6
  PSMC4:PSMC5 = complex of Ghost homologue of PSMC5, PSMC4
  PSMC2:PSMC1:PSMD2 = complex of PSMD2, PSMC2:PSMC1
  PSMC2:PSMC1 = complex of PSMC2, PSMC1
  PSMC3:PSMC6 = complex of PSMC3, PSMC6
  19S RP lid = complex of PSMD8, 19S RP lid particle 2
  19S RP lid particle 2 = complex of 19S RP lid particle 3, 19S RP Lid Module 1
  19S RP lid particle 3 = complex of PSMD6, PSMD3, Ghost homologue of SEM1
  19S RP Lid Module 1 = complex of PSMD11, PSMD7:PSMD12:PSMD13:PSMD14
  PSMD7:PSMD12:PSMD13:PSMD14 = complex of PSMD12, PSMD7, PSMD14, PSMD13
Evidence (PubMed): 11842200, 10205060, 15257295, 12136087

Participating genes (33): A0A286ZS34, ADRM1, EIF4G1, HNRNPD, HSPA1B, HSPA8, HSPB1, PABPC1, PSMA3, PSMA6, PSMA7, PSMB1, PSMB2, PSMB3, PSMB7, PSMC1, PSMC2, PSMC3, PSMC4, PSMC6, PSMD1, PSMD11, PSMD12, PSMD13, PSMD14, PSMD2, PSMD3, PSMD6, PSMD7, PSMD8, RPS27A, UBA52, UBC